Sphingolipid metabolism in Hibiscus syriacus

Class: Lipid metabolism. Proteins placed by automatic annotation (unreviewed entries).

Member: serine C-palmitoyltransferase (EC 2.3.1.50). Genes: F3Y22_tig00116996pilonHSYRG00093 (A0A6A2XT84), F3Y22_tig00110469pilonHSYRG00224 (A0A6A3AIT5), F3Y22_tig00110156pilonHSYRG00120 (A0A6A3BIC3)
  L-serine + hexadecanoyl-CoA + H(+) = 3-oxosphinganine + CO2 + CoA [RHEA:14761]
Other members. Genes: F3Y22_tig00111234pilonHSYRG00088 (A0A6A2YU30), F3Y22_tig00000340pilonHSYRG00284 (A0A6A3D7Z7), F3Y22_tig00000170pilonHSYRG00044 (A0A6A3D841)
